A KEGG organism pathway
Organism: Paracoccidioides brasiliensis (Eukaryotes > Fungi > Ascomycetes > Eurotiomycetes)
Genes are placed on KEGG's reference pathway by orthology. The organism may not use every step.

Genes:
* PADG_07481: uncharacterized protein [K01539; EC 7.2.2.13]
* PADG_12281: myosin 1 [K10352]
* PADG_03551: uncharacterized protein [K10364]
* PADG_07756: F-actin-capping protein subunit beta [K10365]
* PADG_04059: enolase [K01689; EC 4.2.1.11]
* PADG_00009: AMP deaminase [K01490; EC 3.5.4.6]

Name of this pathway: Cytoskeleton in muscle cells - Paracoccidioides brasiliensis
KEGG pathway pbn04820
Class: Cellular Processes > Cell motility
